GMP biosynthesis via salvage pathway in Lactobacillus apis

Class: Purine metabolism. Proteins placed by automatic annotation (unreviewed entries).

Sub-pathway: GMP from guanine
Step 1 of 1: hypoxanthine phosphoribosyltransferase (EC 2.4.2.8). Genes: JF72_03040 (A0A0F4LR54)
  GMP + diphosphate = guanine + 5-phospho-alpha-D-ribose 1-diphosphate [RHEA:25424]
  IMP + diphosphate = hypoxanthine + 5-phospho-alpha-D-ribose 1-diphosphate [RHEA:17973]
